Protein neddylation in Bactrocera dorsalis

Class: Protein modification. Proteins placed by automatic annotation (unreviewed entries).

Other members. Genes: LOC105231409 (A0A034WCD3), LOC105233088 (A0A6I9VP70)
